Organism: Alloacidobacterium dinghuense 4Y35, genome GCF_014274465.1 (Acidobacteriota); 8 of 10 orthologous groups of one pathway present.

- ThrA, Homoserine dehydrogenase (COG0460; EC 1.1.1.3): H7849_RS12400 (WP_186746922.1, 422 aa)
- MetA, Homoserine O-succinyltransferase (COG1897; EC 2.3.1.46): H7849_RS11665 (WP_186746694.1, 388 aa)
- MetC, Cystathionine gamma-synthase (COG0626; EC 2.5.1.48): H7849_RS25070 (WP_186743174.1, 384 aa)
- MET2, Homoserine O-acetyltransferase (COG2021; EC 2.3.1.31): H7849_RS00645 (WP_251106517.1, 366 aa), H7849_RS10910 (WP_186746457.1, 342 aa), H7849_RS17960 (WP_186741253.1, 371 aa)
- MET17, O-acetylhomoserine sulfhydrylase (COG2873; EC 2.5.1.49): H7849_RS11660 (WP_186746693.1, 424 aa)
- MetH1, Methionine synthase I (cobalamin-dependent), methyltransferase domain (COG0646; EC 2.1.1.13): H7849_RS06265 (WP_186745054.1, 372 aa), H7849_RS08850 (WP_186745800.1, 640 aa)
- MetH2, Methionine synthase I, cobalamin-binding domain (COG1410; EC 2.1.1.13): H7849_RS06270 (WP_186745056.1, 912 aa)
- MetK, S-adenosylmethionine synthetase (COG0192; EC 2.5.1.6): H7849_RS25325 (WP_186743221.1, 390 aa)
Not found in this genome: MetE (COG0620), MetK2 (COG1812)

Pathway or system: Methionine biosynthesis.
